EMBL GEMs Hymenobacter roseosalivarius DSM 11622: Transport, Inner Membrane
Organism: Hymenobacter roseosalivarius DSM 11622
103 reactions and 24 genes.
The model file names no subsystems; reactions are grouped by the subsystem or pathway that their identifiers have in BiGG, VMH, KEGG or MetaCyc, so a group may be only a fragment of its pathway.

- H+ [periplasm] + 3-Oxoadipate [periplasm] ⇌ H+ [cytosol] + 3-Oxoadipate [cytosol]. 3OXOADPt LPAREN pp RPAREN, encoded by WP_084447600.1.
- H+ [periplasm] + 4-Hydroxyphenylacetate [periplasm] → H+ [cytosol] + 4-Hydroxyphenylacetate [cytosol]. 4 hydroxyphenylacetate transport in via proton symport periplasm, no gene assigned.
- 5-Dehydro-D-gluconate [periplasm] + H+ [periplasm] ⇌ 5-Dehydro-D-gluconate [cytosol] + H+ [cytosol]. 5-Dehydro-D-gluconate transport via proton symport, reversible (periplasm), encoded by WP_084446801.1.
- Acetate [periplasm] + H+ [periplasm] ⇌ Acetate [cytosol] + H+ [cytosol]. Acetate reversible transport via proton symport (periplasm), no gene assigned.
- Adenosine [periplasm] + H+ [periplasm] ⇌ Adenosine [cytosol] + H+ [cytosol]. Adenosine transport in via proton symport (periplasm), encoded by WP_084444101.1.
- 2-Oxoglutarate [periplasm] + H+ [periplasm] ⇌ 2-Oxoglutarate [cytosol] + H+ [cytosol]. 2-oxoglutarate reversible transport via symport (periplasm), encoded by WP_084447600.1.
- ATP [cytosol] + H2O [cytosol] + D-Alanyl-D-alanine [periplasm] → ADP [cytosol] + D-Alanyl-D-alanine [cytosol] + H+ [cytosol] + Phosphate [cytosol]. D-alanyl-D-alanine (DalaDala) transport via ABC system (periplasm), no gene assigned.
- Arsenite [cytosol] + Sodium [periplasm] → Sodium [cytosol] + Arsenite [periplasm]. Arsenite transporter via sodium antiport (periplasm), encoded by WP_084443648.1.
- L-Aspartate [periplasm] + H+ [periplasm] → L-Aspartate [cytosol] + H+ [cytosol]. L-aspartate transport in via proton symport (periplasm), encoded by WP_084444552.1.
- ATP [cytosol] + H2O [cytosol] + Butanesulfonate [periplasm] → ADP [cytosol] + Butanesulfonate [cytosol] + H+ [cytosol] + Phosphate [cytosol]. Butanesulfonate transport via ABC system (periplasm), no gene assigned.
- Butyrate (n-C4:0) [periplasm] + H+ [periplasm] ⇌ Butyrate (n-C4:0) [cytosol] + H+ [cytosol]. Butyrate transport via proton symport, reversible (periplasm), no gene assigned.
- H+ [periplasm] + Benzaldehyde [periplasm] → H+ [cytosol] + Benzaldehyde [cytosol]. Benzaldehyde transport in via proton symport (periplasm), no gene assigned.
- Catechol [periplasm] ⇌ Catechol [cytosol]. Catechol transport via diffusion   periplasm, no gene assigned.
- ATP [cytosol] + H2O [cytosol] + Cys-Gly [periplasm] → ADP [cytosol] + Cys-Gly [cytosol] + H+ [cytosol] + Phosphate [cytosol]. L-Cysteinylglycine (Cys-Gly) transport via ABC system (periplasm), no gene assigned.
- CO2 [periplasm] ⇌ CO2 [cytosol]. CO2 transporter via diffusion (periplasm), spontaneous (no gene).
- Cytidine [periplasm] + H+ [periplasm] ⇌ Cytidine [cytosol] + H+ [cytosol]. Cytidine transport in via proton symport (periplasm), encoded by WP_084444101.1.
- Deoxyadenosine [periplasm] + H+ [periplasm] → Deoxyadenosine [cytosol] + H+ [cytosol]. Deoxyadenosine transport in via proton symport (periplasm), encoded by WP_084444101.1.
- D-Alanine [periplasm] + H+ [periplasm] → D-Alanine [cytosol] + H+ [cytosol]. D-alanine transport in via proton symport (periplasm), no gene assigned.
- H+ [periplasm] + D Arabinose [cytosol] → H+ [cytosol] + D Arabinose [periplasm]. D-arabinose transport via proton antiport (periplasm), encoded by WP_084443278.1.
- Deoxycytidine [periplasm] + H+ [periplasm] → Deoxycytidine [cytosol] + H+ [cytosol]. Deoxycytidine transport in via proton symport (periplasm), encoded by WP_084444101.1.
- Deoxyguanosine [periplasm] + H+ [periplasm] → Deoxyguanosine [cytosol] + H+ [cytosol]. Deoxyguanosine transport in via proton symport (periplasm), encoded by WP_084444101.1.
- Deoxyinosine [periplasm] + H+ [periplasm] → Deoxyinosine [cytosol] + H+ [cytosol]. Deoxyinosine transport in via proton symport (periplasm), encoded by WP_084444101.1.
- Deoxyuridine [periplasm] + H+ [periplasm] → Deoxyuridine [cytosol] + H+ [cytosol]. Deoxyuridine transport in via proton symport (periplasm), encoded by WP_084444101.1.
- ATP [cytosol] + H2O [cytosol] + Ethanesulfonate [periplasm] → ADP [cytosol] + Ethanesulfonate [cytosol] + H+ [cytosol] + Phosphate [cytosol]. Ethanesulfonate transport via ABC system (periplasm), no gene assigned.
- Ethanol [periplasm] ⇌ Ethanol [cytosol]. Ethanol reversible transport via diffusion (periplasm), spontaneous (no gene).
- GTP [cytosol] + H2O [cytosol] + Fe2+ [periplasm] → Fe2+ [cytosol] + GDP [cytosol] + H+ [cytosol] + Phosphate [cytosol]. Iron (II) transport via ABC system (GTP) (periplasm), encoded by WP_084446719.1.
- GTP [cytosol] + H2O [cytosol] + Fe3+ [periplasm] → Fe3+ [cytosol] + GDP [cytosol] + H+ [cytosol] + Phosphate [cytosol]. Iron (III) transport via ABC system (GTP) (periplasm), encoded by WP_084446719.1.
- D-Fructuronate [periplasm] + H+ [periplasm] ⇌ D-Fructuronate [cytosol] + H+ [cytosol]. D-fructuronate transport via proton symport, reversible (periplasm), no gene assigned.
- L-Fucose [periplasm] + H+ [periplasm] ⇌ L-Fucose [cytosol] + H+ [cytosol]. L-fucose transport via proton symport (periplasm), encoded by WP_084444733.1.
- ATP [cytosol] + H2O [cytosol] + Sn-Glycero-3-phosphoethanolamine [periplasm] → ADP [cytosol] + Sn-Glycero-3-phosphoethanolamine [cytosol] + H+ [cytosol] + Phosphate [cytosol]. Sn-glycerol-3-phosphoethanolamine transport via ABC system (periplasm), no gene assigned.
- ATP [cytosol] + H2O [cytosol] + Glycerophosphoglycerol [periplasm] → ADP [cytosol] + Glycerophosphoglycerol [cytosol] + H+ [cytosol] + Phosphate [cytosol]. Sn-glycerol-3-phosphoglycerol transport via ABC system (periplasm), no gene assigned.
- D-Galactose [periplasm] + H+ [periplasm] → D-Galactose [cytosol] + H+ [cytosol]. D-galactose transport in via proton symport (periplasm), no gene assigned.
- D-Galacturonate [periplasm] + H+ [periplasm] ⇌ D-Galacturonate [cytosol] + H+ [cytosol]. D-galacturonate transport via proton symport, reversible (periplasm), encoded by WP_084446955.1.
- D-Gluconate [periplasm] + H+ [periplasm] ⇌ D-Gluconate [cytosol] + H+ [cytosol]. D-gluconate transport via proton symport, reversible (periplasm), encoded by WP_084446801.1.
- D-Glucuronate [periplasm] + H+ [periplasm] ⇌ D-Glucuronate [cytosol] + H+ [cytosol]. D-glucuronate transport via proton symport, reversible (periplasm), encoded by WP_084446955.1.
- L-Glutamate [periplasm] + H+ [periplasm] ⇌ L-Glutamate [cytosol] + H+ [cytosol]. L-glutamate transport via proton symport, reversible (periplasm), encoded by WP_084444552.1.
- ATP [cytosol] + H2O [cytosol] + Glycerol 3-phosphate [periplasm] → ADP [cytosol] + Glycerol 3-phosphate [cytosol] + H+ [cytosol] + Phosphate [cytosol]. Sn-Glycerol 3-phosphate transport via ABC system (periplasm) (EC 3.6.3.20), no gene assigned.
- Glycerol [cytosol] ⇌ Glycerol [periplasm]. Glycerol transport via channel (periplasm), spontaneous (no gene).
- Guanosine [periplasm] + H+ [periplasm] → Guanosine [cytosol] + H+ [cytosol]. Guanosine transport in via proton symport (periplasm), encoded by WP_084444101.1.
- Guanine [periplasm] ⇌ Guanine [cytosol]. Guanine transport via diffusion (periplasm), no gene assigned.
- H2O [periplasm] ⇌ H2O [cytosol]. H2O transport via diffusion (periplasm), encoded by WP_084446835.1 (can also be spontaneous).
- Hydrogen sulfide [cytosol] → Hydrogen sulfide [periplasm]. H2s transport (periplasm), spontaneous (no gene).
- H2 [periplasm] ⇌ H2 [cytosol]. Hydrogen transport diffusion (periplasm), spontaneous (no gene).
- Hypoxanthine [periplasm] ⇌ Hypoxanthine [cytosol]. Hypoxanthine transport (periplasm), no gene assigned.
- H+ [periplasm] + L-Idonate [periplasm] ⇌ H+ [cytosol] + L-Idonate [cytosol]. L-idonate transport via proton symport, reversible (periplasm) (EC 3.6.3), encoded by WP_084446801.1.
- H+ [periplasm] + L-Isoleucine [periplasm] ⇌ H+ [cytosol] + L-Isoleucine [cytosol]. L-isoleucine reversible transport via proton symport (periplasm), no gene assigned.
- Myo-Inositol [periplasm] + Sodium [periplasm] → Myo-Inositol [cytosol] + Sodium [cytosol]. Na+/myo-inositol symporter (periplasm), encoded by WP_084447911.1.
- H+ [periplasm] + Inosine [periplasm] ⇌ H+ [cytosol] + Inosine [cytosol]. Inosine transport in via proton symport (periplasm), encoded by WP_084444101.1.
- ATP [cytosol] + H2O [cytosol] + Isethionic acid [periplasm] → ADP [cytosol] + H+ [cytosol] + Isethionic acid [cytosol] + Phosphate [cytosol]. Isethionate transport via ABC system (periplasm), no gene assigned.
- ATP [cytosol] + H2O [cytosol] + KDO(2)-lipid IV(A) [cytosol] → ADP [cytosol] + H+ [cytosol] + Phosphate [cytosol] + KDO(2)-lipid IV(A) [periplasm]. KDO(2)-lipid IV A transport via ABC system (periplasm), encoded by WP_084443427.1 or WP_084444033.1.
- H+ [periplasm] + Melibiose [periplasm] → H+ [cytosol] + Melibiose [cytosol]. Melibiose transport in via symport (periplasm), no gene assigned.
- Methanol [periplasm] ⇌ Methanol [cytosol]. Methanol reversible transport via diffusion (periplasm), spontaneous (no gene).
- Formate [cytosol] + Oxalate [periplasm] ⇌ Oxalate [cytosol] + Formate [periplasm]. Oxalate:Formate antiporter (periplasm), no gene assigned.
- ATP [cytosol] + H2O [cytosol] + 1,2-didodecanoyl-sn-glycerol 3-phosphate [cytosol] → ADP [cytosol] + H+ [cytosol] + Phosphate [cytosol] + 1,2-didodecanoyl-sn-glycerol 3-phosphate [periplasm]. Phosphatidate transport via ABC system (n-C12:0, periplasm), encoded by WP_084443427.1 or WP_084444033.1 or WP_084444536.1.
- ATP [cytosol] + H2O [cytosol] + 1,2-ditetradecanoyl-sn-glycerol 3-phosphate [cytosol] → ADP [cytosol] + H+ [cytosol] + Phosphate [cytosol] + 1,2-ditetradecanoyl-sn-glycerol 3-phosphate [periplasm]. Phosphatidate transport via ABC system (n-C14:0, periplasm), encoded by WP_084443427.1 or WP_084444033.1 or WP_084444536.1.
- ATP [cytosol] + H2O [cytosol] + 1,2-ditetradec-7-enoyl-sn-glycerol 3-phosphate [cytosol] → ADP [cytosol] + H+ [cytosol] + Phosphate [cytosol] + 1,2-ditetradec-7-enoyl-sn-glycerol 3-phosphate [periplasm]. Phosphatidate transport via ABC system (n-C14:1, periplasm), encoded by WP_084443427.1 or WP_084444033.1 or WP_084444536.1.
- ATP [cytosol] + H2O [cytosol] + 1,2-dihexadecanoyl-sn-glycerol 3-phosphate [cytosol] → ADP [cytosol] + H+ [cytosol] + Phosphate [cytosol] + 1,2-dihexadecanoyl-sn-glycerol 3-phosphate [periplasm]. Phosphatidate transport via ABC system (n-C16:0, periplasm), encoded by WP_084443427.1 or WP_084444033.1 or WP_084444536.1.
- ATP [cytosol] + H2O [cytosol] + 1,2-dihexadec-9-enoyl-sn-glycerol 3-phosphate [cytosol] → ADP [cytosol] + H+ [cytosol] + Phosphate [cytosol] + 1,2-dihexadec-9-enoyl-sn-glycerol 3-phosphate [periplasm]. Phosphatidate transport via ABC system (n-C16:1, periplasm), encoded by WP_084443427.1 or WP_084444033.1 or WP_084444536.1.
- ATP [cytosol] + H2O [cytosol] + 1,2-dioctadecanoyl-sn-glycerol 3-phosphate [cytosol] → ADP [cytosol] + H+ [cytosol] + Phosphate [cytosol] + 1,2-dioctadecanoyl-sn-glycerol 3-phosphate [periplasm]. Phosphatidate transport via ABC system (n-C18:0, periplasm), encoded by WP_084443427.1 or WP_084444033.1 or WP_084444536.1.
- ATP [cytosol] + H2O [cytosol] + 1,2-dioctadec-11-enoyl-sn-glycerol 3-phosphate [cytosol] → ADP [cytosol] + H+ [cytosol] + Phosphate [cytosol] + 1,2-dioctadec-11-enoyl-sn-glycerol 3-phosphate [periplasm]. Phosphatidate transport via ABC system (n-C18:1, periplasm), encoded by WP_084443427.1 or WP_084444033.1 or WP_084444536.1.
- Sodium [periplasm] + Phenylacetic acid [periplasm] ⇌ Sodium [cytosol] + Phenylacetic acid [cytosol]. Phenylacetic acid transport via sodium symport MSF, no gene assigned.
- ATP [cytosol] + H2O [cytosol] + Phosphatidylethanolamine (didodecanoyl, n-C12:0) [cytosol] → ADP [cytosol] + H+ [cytosol] + Phosphate [cytosol] + Phosphatidylethanolamine (didodecanoyl, n-C12:0) [periplasm]. Phosphatidylethanolamine transport via ABC system (n-C12:0, periplasm), encoded by WP_084443427.1 or WP_084444033.1 or WP_084444536.1.
- ATP [cytosol] + H2O [cytosol] + Phosphatidylethanolamine (ditetradecanoyl, n-C14:0) [cytosol] → ADP [cytosol] + H+ [cytosol] + Phosphate [cytosol] + Phosphatidylethanolamine (ditetradecanoyl, n-C14:0) [periplasm]. Phosphatidylethanolamine transport via ABC system (n-C14:0, periplasm), encoded by WP_084443427.1 or WP_084444033.1 or WP_084444536.1.
- ATP [cytosol] + H2O [cytosol] + Phosphatidylethanolamine (ditetradec-7-enoyl, n-C14:1) [cytosol] → ADP [cytosol] + H+ [cytosol] + Phosphate [cytosol] + Phosphatidylethanolamine (ditetradec-7-enoyl, n-C14:1) [periplasm]. Phosphatidylethanolamine transport via ABC system (n-C14:1, periplasm), encoded by WP_084443427.1 or WP_084444033.1 or WP_084444536.1.
- ATP [cytosol] + H2O [cytosol] + Phosphatidylethanolamine (dihexadecanoyl, n-C16:0) [cytosol] → ADP [cytosol] + H+ [cytosol] + Phosphate [cytosol] + Phosphatidylethanolamine (dihexadecanoyl, n-C16:0) [periplasm]. Phosphatidylethanolamine transport via ABC system (n-C16:0, periplasm), encoded by WP_084443427.1 or WP_084444033.1 or WP_084444536.1.
- ATP [cytosol] + H2O [cytosol] + Phosphatidylethanolamine (dihexadec-9enoyl, n-C16:1) [cytosol] → ADP [cytosol] + H+ [cytosol] + Phosphate [cytosol] + Phosphatidylethanolamine (dihexadec-9enoyl, n-C16:1) [periplasm]. Phosphatidylethanolamine transport via ABC system (n-C16:1, periplasm), encoded by WP_084443427.1 or WP_084444033.1 or WP_084444536.1.
- ATP [cytosol] + H2O [cytosol] + Phosphatidylethanolamine (dioctadecanoyl, n-C18:0) [cytosol] → ADP [cytosol] + H+ [cytosol] + Phosphate [cytosol] + Phosphatidylethanolamine (dioctadecanoyl, n-C18:0) [periplasm]. Phosphatidylethanolamine transport via ABC system (n-C18:0, periplasm), encoded by WP_084443427.1 or WP_084444033.1 or WP_084444536.1.
- ATP [cytosol] + H2O [cytosol] + Phosphatidylethanolamine (dioctadec-11-enoyl, n-C18:1) [cytosol] → ADP [cytosol] + H+ [cytosol] + Phosphate [cytosol] + Phosphatidylethanolamine (dioctadec-11-enoyl, n-C18:1) [periplasm]. Phosphatidylethanolamine transport via ABC system (n-C18:1, periplasm), encoded by WP_084443427.1 or WP_084444033.1 or WP_084444536.1.
- ATP [cytosol] + H2O [cytosol] + Phosphatidylglycerol (didodecanoyl, n-C12:0) [cytosol] → ADP [cytosol] + H+ [cytosol] + Phosphate [cytosol] + Phosphatidylglycerol (didodecanoyl, n-C12:0) [periplasm]. Phosphatidylglycerol transport via ABC system (n-C12:0, periplasm), encoded by WP_084443427.1 or WP_084444033.1 or WP_084444536.1.
- ATP [cytosol] + H2O [cytosol] + Phosphatidylglycerol (ditetradecanoyl, n-C14:0) [cytosol] → ADP [cytosol] + H+ [cytosol] + Phosphate [cytosol] + Phosphatidylglycerol (ditetradecanoyl, n-C14:0) [periplasm]. Phosphatidylglycerol transport via ABC system (n-C14:0, periplasm), encoded by WP_084443427.1 or WP_084444033.1 or WP_084444536.1.
- ATP [cytosol] + H2O [cytosol] + Phosphatidylglycerol (ditetradec-7-enoyl, n-C14:1) [cytosol] → ADP [cytosol] + H+ [cytosol] + Phosphate [cytosol] + Phosphatidylglycerol (ditetradec-7-enoyl, n-C14:1) [periplasm]. Phosphatidylglycerol transport via ABC system (n-C14:1, periplasm), encoded by WP_084443427.1 or WP_084444033.1 or WP_084444536.1.
- ATP [cytosol] + H2O [cytosol] + Phosphatidylglycerol (dihexadecanoyl, n-C16:0) [cytosol] → ADP [cytosol] + H+ [cytosol] + Phosphate [cytosol] + Phosphatidylglycerol (dihexadecanoyl, n-C16:0) [periplasm]. Phosphatidylglycerol transport via ABC system (n-C16:0, periplasm), encoded by WP_084443427.1 or WP_084444033.1 or WP_084444536.1.
- ATP [cytosol] + H2O [cytosol] + Phosphatidylglycerol (dihexadec-9-enoyl, n-C16:1) [cytosol] → ADP [cytosol] + H+ [cytosol] + Phosphate [cytosol] + Phosphatidylglycerol (dihexadec-9-enoyl, n-C16:1) [periplasm]. Phosphatidylglycerol transport via ABC system (n-C16:1, periplasm), encoded by WP_084443427.1 or WP_084444033.1 or WP_084444536.1.
- ATP [cytosol] + H2O [cytosol] + Phosphatidylglycerol (dioctadecanoyl, n-C18:0) [cytosol] → ADP [cytosol] + H+ [cytosol] + Phosphate [cytosol] + Phosphatidylglycerol (dioctadecanoyl, n-C18:0) [periplasm]. Phosphatidylglycerol transport via ABC system (n-C18:0, periplasm), encoded by WP_084443427.1 or WP_084444033.1 or WP_084444536.1.
- ATP [cytosol] + H2O [cytosol] + Phosphatidylglycerol (dioctadec-11-enoyl, n-C18:1) [cytosol] → ADP [cytosol] + H+ [cytosol] + Phosphate [cytosol] + Phosphatidylglycerol (dioctadec-11-enoyl, n-C18:1) [periplasm]. Phosphatidylglycerol transport via ABC system (n-C18:1, periplasm), encoded by WP_084443427.1 or WP_084444033.1 or WP_084444536.1.
- ATP [cytosol] + H2O [cytosol] + Phosphatidylglycerophosphate (didodecanoyl, n-C12:0) [cytosol] → ADP [cytosol] + H+ [cytosol] + Phosphate [cytosol] + Phosphatidylglycerophosphate (didodecanoyl, n-C12:0) [periplasm]. Phosphatidylglycerophosphate transport via ABC system (n-C12:0, periplasm), encoded by WP_084443427.1 or WP_084444033.1 or WP_084444536.1.
- ATP [cytosol] + H2O [cytosol] + Phosphatidylglycerophosphate (ditetradecanoyl, n-C14:0) [cytosol] → ADP [cytosol] + H+ [cytosol] + Phosphate [cytosol] + Phosphatidylglycerophosphate (ditetradecanoyl, n-C14:0) [periplasm]. Phosphatidylglycerophosphate transport via ABC system (n-C14:0, periplasm), encoded by WP_084443427.1 or WP_084444033.1 or WP_084444536.1.
- ATP [cytosol] + H2O [cytosol] + Phosphatidylglycerophosphate (ditetradec-7-enoyl, n-C14:1) [cytosol] → ADP [cytosol] + H+ [cytosol] + Phosphate [cytosol] + Phosphatidylglycerophosphate (ditetradec-7-enoyl, n-C14:1) [periplasm]. Phosphatidylglycerophosphate transport via ABC system (n-C14:1, periplasm), encoded by WP_084443427.1 or WP_084444033.1 or WP_084444536.1.
- ATP [cytosol] + H2O [cytosol] + Phosphatidylglycerophosphate (dihexadecanoyl, n-C16:0) [cytosol] → ADP [cytosol] + H+ [cytosol] + Phosphate [cytosol] + Phosphatidylglycerophosphate (dihexadecanoyl, n-C16:0) [periplasm]. Phosphatidylglycerophosphate transport via ABC system (n-C16:0, periplasm), encoded by WP_084443427.1 or WP_084444033.1 or WP_084444536.1.
- ATP [cytosol] + H2O [cytosol] + Phosphatidylglycerophosphate (dihexadec-9-enoyl, n-C16:1) [cytosol] → ADP [cytosol] + H+ [cytosol] + Phosphate [cytosol] + Phosphatidylglycerophosphate (dihexadec-9-enoyl, n-C16:1) [periplasm]. Phosphatidylglycerophosphate transport via ABC system (n-C16:1, periplasm), encoded by WP_084443427.1 or WP_084444033.1 or WP_084444536.1.
- ATP [cytosol] + H2O [cytosol] + Phosphatidylglycerophosphate (dioctadecanoyl, n-C18:0) [cytosol] → ADP [cytosol] + H+ [cytosol] + Phosphate [cytosol] + Phosphatidylglycerophosphate (dioctadecanoyl, n-C18:0) [periplasm]. Phosphatidylglycerophosphate transport via ABC system (n-C18:0, periplasm), encoded by WP_084443427.1 or WP_084444033.1 or WP_084444536.1.
- ATP [cytosol] + H2O [cytosol] + Phosphatidylglycerophosphate (dioctadec-11-enoyl, n-C18:1) [cytosol] → ADP [cytosol] + H+ [cytosol] + Phosphate [cytosol] + Phosphatidylglycerophosphate (dioctadec-11-enoyl, n-C18:1) [periplasm]. Phosphatidylglycerophosphate transport via ABC system (n-C18:1, periplasm), encoded by WP_084443427.1 or WP_084444033.1 or WP_084444536.1.
- H2O [cytosol] + Diphosphate [cytosol] → 2 Phosphate [cytosol] + H+ [periplasm]. Inorganic diphosphatase (one proton translocation) (periplasm) (EC 3.6.1.1), encoded by WP_084444409.1.
- H+ [periplasm] + Propionate (n-C3:0) [periplasm] → H+ [cytosol] + Propionate (n-C3:0) [cytosol]. H+/Propionate symporter (periplasm), no gene assigned.
- ATP [cytosol] + H2O [cytosol] + Putrescine [periplasm] → ADP [cytosol] + H+ [cytosol] + Phosphate [cytosol] + Putrescine [cytosol]. Putrescine transport via ABC system (periplasm) (EC 3.6.3.31), encoded by WP_084444773.1.
- H+ [periplasm] + Pyruvate [periplasm] ⇌ H+ [cytosol] + Pyruvate [cytosol]. Pyruvate reversible transport via proton symport (periplasm), no gene assigned.
- H+ [periplasm] + Shikimate [periplasm] → H+ [cytosol] + Shikimate [cytosol]. Shikimate transport in via proton symport (periplasm), encoded by WP_084447600.1.
- ATP [cytosol] + H2O [cytosol] + Sulfoacetate [periplasm] → ADP [cytosol] + H+ [cytosol] + Phosphate [cytosol] + Sulfoacetate [cytosol]. Sulfoacetate transport via ABC system (periplasm), no gene assigned.
- ATP [cytosol] + H2O [cytosol] + Taurine [periplasm] → ADP [cytosol] + H+ [cytosol] + Phosphate [cytosol] + Taurine [cytosol]. Taurine transport via ABC system (periplasm) (EC 3.6.3.36), no gene assigned.
- H+ [periplasm] + Thymidine [periplasm] ⇌ H+ [cytosol] + Thymidine [cytosol]. Thymidine transport in via proton symport (periplasm), encoded by WP_084444101.1.
- Toluene [periplasm] ⇌ Toluene [cytosol]. Toluene transport via diffusion, no gene assigned.
- H+ [periplasm] + 4-Hydroxybenzoate [periplasm] ⇌ 4-Hydroxybenzoate [cytosol] + H+ [cytosol]. UHBZ1t LPAREN pp RPAREN, no gene assigned.
- H+ [periplasm] + Uridine [periplasm] ⇌ H+ [cytosol] + Uridine [cytosol]. Uridine transport in via proton symport (periplasm), encoded by WP_084444101.1.
- H+ [periplasm] + L-Valine [periplasm] ⇌ H+ [cytosol] + L-Valine [cytosol]. L-valine reversible transport via proton symport (periplasm), no gene assigned.
- H+ [periplasm] + Xanthosine [periplasm] ⇌ H+ [cytosol] + Xanthosine [cytosol]. Xanthosine transport via proton symport (periplasm), encoded by WP_084444101.1.
- H+ [periplasm] + D-Xylose [periplasm] → H+ [cytosol] + D-Xylose [cytosol]. D-xylose transport in via proton symport (periplasm), encoded by WP_084447206.1.
- H+ [periplasm] + L-Xylulose [periplasm] → H+ [cytosol] + L-Xylulose [cytosol]. L-xylulose transport in via proton symport (periplasm), no gene assigned.
- H+ [periplasm] + Arsenate [periplasm] ⇌ Arsenate [cytosol] + H+ [cytosol]. Arsenate reversible transport via symport (periplasm), no gene assigned.
- Arsenate [cytosol] + Sodium [periplasm] → Sodium [cytosol] + Arsenate [periplasm]. Arsenate transporter via sodium antiport (periplasm), encoded by WP_084443648.1.
- ATP [cytosol] + Reduced glutathione [cytosol] + H2O [cytosol] → ADP [cytosol] + H+ [cytosol] + Phosphate [cytosol] + Reduced glutathione [periplasm]. Glutathione export via ABC system (cytoplasm to periplasm), encoded by WP_084444451.1.
- ATP [cytosol] + H2O [cytosol] + Reduced glutathione [periplasm] → ADP [cytosol] + Reduced glutathione [cytosol] + H+ [cytosol] + Phosphate [cytosol]. Reduced glutathione via ABC system (periplasm), encoded by WP_084443495.1 and WP_084444860.1 and WP_084446271.1 and WP_084446573.1.
- H+ [cytosol] + Indole [cytosol] → H+ [periplasm] + Indole [periplasm]. Indole transport via proton symport, irreversible (periplasm), encoded by WP_084447235.1 or (WP_084447235.1 and WP_084447236.1).
- H+ [periplasm] + Indole [periplasm] ⇌ H+ [cytosol] + Indole [cytosol]. Indole transport via proton symport, reversible (periplasm), no gene assigned.

Genes: WP_084447600.1, WP_084446801.1, WP_084444101.1, WP_084443648.1, WP_084444552.1, WP_084443278.1, WP_084446719.1, WP_084444733.1, WP_084446955.1, WP_084444451.1, WP_084443495.1, WP_084444860.1, WP_084446271.1, WP_084446573.1, WP_084446835.1, WP_084447235.1, WP_084447236.1, WP_084447911.1, WP_084443427.1, WP_084444033.1, WP_084444536.1, WP_084444409.1, WP_084444773.1, WP_084447206.1